Organism: Chitinophaga silvatica. Proteins placed by automatic annotation (unreviewed entries).

Member: glucuronate isomerase (EC 5.3.1.12). Genes: uxaC (DVR12_05575, A0A3E1YDZ1)
  D-glucuronate = D-fructuronate [RHEA:13049]
  aldehydo-D-galacturonate = keto-D-tagaturonate [RHEA:27702]
Member: mannonate dehydratase (EC 4.2.1.8). Genes: uxuA (DVR12_26820, A0A3E1Y2A4), uxuA (DVR12_15880, A0A3E1Y877)
  D-mannonate = 2-dehydro-3-deoxy-D-gluconate + H2O [RHEA:20097]

Pathway: pentose and glucuronate interconversion (carbohydrate metabolism) in Chitinophaga silvatica.
